A KEGG organism pathway
Organism: Thalassospira indica (Prokaryotes > Bacteria > Alphaproteobacteria > Thalassospira)
Genes are placed on KEGG's reference pathway by orthology. The organism may not use every step.
Only part of this genome's gene assignments is listed here.

Genes:
- DY252_09515: RNA degradosome polyphosphate kinase [K00937; EC 2.7.4.1]
- pnp (DY252_01045): polyribonucleotide nucleotidyltransferase [K00962; EC 2.7.7.8]
- DY252_19565: CCA tRNA nucleotidyltransferase [K00970; EC 2.7.7.19]
- DY252_13205: phosphopyruvate hydratase [K01689; EC 4.2.1.11]
- recQ (DY252_13115): DNA helicase RecQ [K03654; EC 5.6.2.4]
- dnaK (DY252_01980): molecular chaperone DnaK [K04043]
- groL (DY252_15490): chaperonin GroEL [K04077; EC 5.6.1.7]
- DY252_14875: ribonuclease E\/G [K08300; EC 3.1.26.12]
- DY252_02995: DEAD\/DEAH box helicase [K11927; EC 5.6.2.7]
- DY252_08155: DEAD\/DEAH box helicase [K11927; EC 5.6.2.7]
- rnr (DY252_11620): ribonuclease R [K12573; EC 3.1.13.1]
- DY252_13415: ribonuclease J [K12574; EC 3.1.-.-]
- ppk2 (DY252_15160): polyphosphate kinase 2 [K22468; EC 2.7.4.34]

This pathway is RNA degradation - Thalassospira indica.
KEGG pathway tii03018
Class: Genetic Information Processing > Folding, sorting and degradation

The correct processing, quality control and turnover of cellular RNA molecules are critical to many aspects in the expression of genetic information. In eukaryotes, two major pathways of mRNA decay exist and both pathways are initiated by poly(A) shortening of the mRNA. In the 5' to 3' pathway, this is followed by decapping which then permits the 5' to 3' exonucleolytic degradation of transcripts. In the 3' to 5' pathway, the exosome, a large multisubunit complex, plays a key role. The exosome exists in archaeal cells, too. In bacteria, endoribonuclease E, a key enzyme involved in RNA decay and processing, organizes a protein complex called degradosome. RNase E or R interacts with the phosphate-dependent exoribonuclease polynucleotide phosphorylase, DEAD-box helicases, and additional factors in the RNA-degrading complex.
